Phosphatidylglycerol biosynthesis in Piliocolobus tephrosceles

Class: Phospholipid metabolism. Proteins placed by automatic annotation (unreviewed entries).

Sub-pathway: phosphatidylglycerol from CDP-diacylglycerol
Step 1 of 2: CDP-diacylglycerol--glycerol-3-phosphate 1-phosphatidyltransferase (EC 2.7.8.5). Genes: ENSPTEG00000002324.1 (A0A8C9GE15), PGS1 (A0A8C9IJ30)
  a CDP-1,2-diacyl-sn-glycerol + sn-glycerol 3-phosphate = a 1,2-diacyl-sn-glycero-3-phospho-(1'-sn-glycero-3'-phosphate) + CMP + H(+) [RHEA:12593]
